One subsystem of Alloclostridium_intestinigallinarum_corn_gapFilled_adapted (ParkinsonLab/Chicken_microbiome), a genome-scale metabolic model of Candidatus Alloclostridium intestinigallinarum: 4 reactions and 2 genes.

reaction | equation | compartment | EC | gene rule | PMID
L-Leucine:2-oxoglutarate aminotransferase | 2-Oxoglutarate + L-Leucine ⇌ L-Glutamate + 4MOP | cytosol | 2.6.1.42 | k141_1289_1111_89 | -
L-Valine:2-oxoglutarate aminotransferase | 2-Oxoglutarate + L-Valine ⇌ L-Glutamate + 3-Methyl-2-oxobutanoate | cytosol | 2.6.1.42 | k141_1289_1111_89 | -
L-Isoleucine:2-oxoglutarate aminotransferase | 2-Oxoglutarate + L-Isoleucine ⇌ L-Glutamate + 3MOP | cytosol | 2.6.1.42 | k141_1289_1111_89 | -
acetyl-CoA:3-methyl-2-oxobutanoate C-acetyltransferase (thioester-hydrolysing, carboxymethyl-forming) | H2O + Acetyl-CoA + 3-Methyl-2-oxobutanoate → H+ + CoA + 2-Isopropylmalate | cytosol | 2.3.3.13, 4.1.3.12 | k141_721_571_2226 | -

Subsystem: L-leucine biosynthesis